Terpenoid backbone biosynthesis in unclassified Blautia (metagenomic species pangenome msp_1041)
Subsystem of Gut microbiome atlas model msp_1041, a genome-scale metabolic model of unclassified Blautia (metagenomic species pangenome msp_1041). It holds 16 reactions.
The model file names no subsystems; reactions are grouped by the subsystem or pathway that their identifiers have in BiGG, VMH, KEGG or MetaCyc, so a group may be only a fragment of its pathway.

- 2 NAD + CoA + Mevalonic acid <-> 2 NADH + 2 H+ + HMG-CoA in the cytosol. (R)-Mevalonate:NAD+ oxidoreductase (CoA-acetylating) (EC 1.1.1.88), no gene assigned.
- ATP + 5-phosphomevalonate <-> ADP + 5-diphosphomevalonate in the cytosol. ATP:(R)-5-phosphomevalonate phosphotransferase (EC 2.7.4.2), no gene assigned.
- ATP + 5-diphosphomevalonate -> ADP + Phosphate + CO2 + Isopentenyldiphosphate in the cytosol. ATP:(R)-5-diphosphomevalonate carboxy-lyase (dehydrating) (EC 4.1.1.33), no gene assigned.
- Isopentenyldiphosphate <-> DMAPP in the cytosol. Isopentenyl-diphosphate delta3-delta2-isomerase (EC 5.3.3.2), no gene assigned.
- Isopentenyldiphosphate + DMAPP -> PPi + Geranyldiphosphate in the cytosol. Dimethylallyl-diphosphate:isopentenyl-diphosphate (EC 2.5.1.1, 2.5.1.10, 2.5.1.29), no gene assigned.
- Isopentenyldiphosphate + Geranyldiphosphate -> PPi + Farnesyldiphosphate in the cytosol. Geranyl-diphosphate:isopentenyl-diphosphate geranyltrans-transferase (EC 2.5.1.1, 2.5.1.10, 2.5.1.29), no gene assigned.
- Isopentenyldiphosphate + Farnesyldiphosphate -> PPi + Geranylgeranyl diphosphate in the cytosol. trans,trans-Farnesyl-diphosphate:isopentenyl-diphosphate (EC 2.5.1.29), no gene assigned.
- 7 Isopentenyldiphosphate + Farnesyldiphosphate -> 7 PPi + all trans Decaprenyl diphosphate in the cytosol. decaprenyl synthase (EC 2.5.1.91), no gene assigned.
- 7 Isopentenyldiphosphate + trans,trans,cis-Geranylgeranyl diphosphate -> 7 PPi + Bactoprenyl diphosphate in the cytosol. di-trans,poly-cis-Decaprenyl-diphosphate:isopentenyl-diphosphate (EC 2.5.1.31), no gene assigned.
- CTP + 2-C-methyl-D-erythritol4-phosphate <-> PPi + 4--cytidine5-diphospho-2-C-methyl-D-erythritol in the cytosol. CTP: 2-C-Methyl-D-erythritol 4-phosphate cytidylyltransferase (EC 2.7.7.60), no gene assigned.
- ATP + 4--cytidine5-diphospho-2-C-methyl-D-erythritol <-> ADP + 2-phospho-4--cytidine5-diphospho-2-C-methyl-D-erythritol in the cytosol. ATP: 4-(Cytidine 5'-diphospho)-2-C-methyl-D-erythritol (EC 2.7.1.148), no gene assigned.
- CMP + 2-C-methyl-D-erythritol2-4-cyclodiphosphate -> 2-phospho-4--cytidine5-diphospho-2-C-methyl-D-erythritol in the cytosol. 2-Phospho-4-(cytidine 5'-diphospho)-2-C-methyl-D-erythritol (EC 4.6.1.12), no gene assigned.
- NADP + 2-C-methyl-D-erythritol4-phosphate <-> NADPH + H+ + 1-deoxy-D-xylulose5-phosphate in the cytosol. 1-Deoxy-D-xylulose-5-phosphate isomeroreductase (EC 1.1.1.267), no gene assigned.
- 2-C-methyl-D-erythritol2-4-cyclodiphosphate + 2 Reducedferredoxin <-> H2O + 1-Hydroxy-2-methyl-2-butenyl 4-diphosphate + 2 Oxidizedferredoxin in the cytosol. (E)-4-hydroxy-3-methylbut-2-en-1-yl-diphosphate:oxidized ferredoxinoxidoreductase (hydrating) (EC 1.17.7.1), no gene assigned.
- NADPH + H+ + 1-Hydroxy-2-methyl-2-butenyl 4-diphosphate -> H2O + NADP + Isopentenyldiphosphate in the cytosol. isopentenyl-diphosphate:NAD(P)+ oxidoreductase (EC 1.17.1.2), no gene assigned.
- NADH + H+ + 1-Hydroxy-2-methyl-2-butenyl 4-diphosphate -> H2O + NAD + DMAPP in the cytosol. 1-hydroxy-2-methyl-2-(E)-butenyl 4-diphosphate reductase (dmpp) (EC 1.17.1.2), no gene assigned.